A KEGG organism pathway
Organism: Thermus brevis PS18
The steps and any description are KEGG's general ones. This genome's genes are matched to them by orthology.
Only part of this genome's gene assignments is listed here.

Reactions
  3-Phospho-D-glyceroyl phosphate => D-Glyceraldehyde 3-phosphate. D-Glyceraldehyde 3-phosphate + Orthophosphate + NAD+ <=> 3-Phospho-D-glyceroyl phosphate + NADH + H+ (R01061, EC 1.2.1.12). Catalysed by glyceraldehyde 3-phosphate dehydrogenase (phosphorylating): gap (KQ693_09840).
  D-Glyceraldehyde 3-phosphate <=> Glycerone phosphate (R01015, EC 5.3.1.1). Catalysed by triosephosphate isomerase (TIM): tpiA (KQ693_09830).
  D-Fructose 1,6-bisphosphate => D-Fructose 6-phosphate. D-Fructose 1,6-bisphosphate + H2O <=> D-Fructose 6-phosphate + Orthophosphate (R00762, EC 3.1.3.11). Catalysed by fructose-1,6-bisphosphatase II: glpX (KQ693_11940).
  D-Ribose 5-phosphate <=> D-Ribulose 5-phosphate (R01056, EC 5.3.1.6). Catalysed by ribose 5-phosphate isomerase A: rpiA (KQ693_11515).
  Pyruvate => Phosphoenolpyruvate. ATP + Pyruvate + Orthophosphate <=> AMP + Phosphoenolpyruvate + Diphosphate (R00206, EC 2.7.9.1). Catalysed by pyruvate, orthophosphate dikinase: ppdK (KQ693_08220).

This pathway is Carbon fixation in photosynthetic organisms - Thermus brevis PS18.
KEGG pathway tbf00710
Class: Metabolism > Energy metabolism
